# DNA damage response > DNA repair mechanisms > nucleotide excision repair (NER) > multifunctional TFIIh complex > TFB5 subunit

Organism: Arabidopsis thaliana
Source: MapMan bin assignment (Mercator4 X4, Ensembl Plants 39)

Genes assigned to this bin (2):
- AT1G12400 (Nucleotide excision repair, TFIIH, subunit TTDA)
- AT1G62886 (Nucleotide excision repair, TFIIH, subunit TTDA)

Identifier: 14.5.3.3.5
Parent bin: DNA damage response > DNA repair mechanisms > nucleotide excision repair (NER) > multifunctional TFIIh complex
